Biosynthesis of vancomycin group antibiotics - Tsukamurella pulmonis
KEGG pathway tpul01055
Organism: Tsukamurella pulmonis (Prokaryotes > Bacteria > Actinomycetota > Tsukamurella)
Genes are placed on KEGG's reference pathway by orthology. The organism may not use every step.
Class: Metabolism > Metabolism of terpenoids and polyketides

[Reactions]
* dTDP-glucose => dTDP-4-oxo-6-deoxy-D-glucose. dTDP-glucose <=> dTDP-4-oxo-6-deoxy-D-glucose + H2O (R06513, EC 4.2.1.46). Catalysed by dTDP-glucose 4,6-dehydratase: TPB0596_41230.
* (S)-4-Hydroxymandelate => 4-Hydroxyphenylglyoxylate. (S)-4-Hydroxymandelate + Oxygen <=> 4-Hydroxyphenylglyoxylate + Hydrogen peroxide (R06633, EC 1.1.3.46). Catalysed by 4-hydroxymandelate oxidase: TPB0596_35140.
